# C5h1orf174
Organism: Rattus norvegicus (translated from human by orthology)
Evidence: text mining, prediction, high-throughput screens or automatic expansion of pathway diagrams; not curated as such by hand
Identifier: G3V981

Text-mined or predicted regulation:
1. A0A8I5ZMQ8 regulates transcription of C5h1orf174 [PAZAR, DoRothEA confidence D; PMID 20219941, 21795385]
2. E2f4 regulates transcription of C5h1orf174 [PAZAR, DoRothEA confidence D; PMID 21247883]
3. Ets1 regulates transcription of C5h1orf174 [PAZAR, DoRothEA confidence D; PMID 20019798]
4. Hnf4a regulates transcription of C5h1orf174 [PAZAR, DoRothEA confidence D; PMID 21646355]
5. Mitf regulates transcription of C5h1orf174 [PAZAR, DoRothEA confidence D; PMID 21258399]
6. Transcription factors without a cited paper, each regulates transcription of C5h1orf174: A6IHU9, Egr1, Esr1, Fos, Foxp1, Gata3, Tfap2c [PAZAR, DoRothEA confidence D]; Nr3c1, Yy1 [ENCODE-proximal]; Six5 [ReMap, DoRothEA confidence D]